Propanoate degradation in Iningainema tapete BLCC-T55

Class: Organic acid metabolism. Proteins placed by automatic annotation (unreviewed entries).

Member: aconitate hydratase (EC 4.2.1.3); 2-methylisocitrate dehydratase (EC 4.2.1.99). Genes: acnB (ICL16_19085, A0A8J7BXP4)
  citrate = D-threo-isocitrate [RHEA:10336]
  (2S,3R)-3-hydroxybutane-1,2,3-tricarboxylate = 2-methyl-cis-aconitate + H2O [RHEA:17941]
